Exchange and demand reactions in Phaeodactylibacter xiamenensis KD52
Subsystem of EMBL GEMs Phaeodactylibacter xiamenensis KD52, a genome-scale metabolic model of Phaeodactylibacter xiamenensis KD52. It holds 167 reactions.

Boundary reactions, extracellular space, both ways: D-Glucose; H2O; H+; Bicarbonate; 2-Oxobutanoate; 2-Phosphoglycolate; L-Leucine; 3-Methylbutanoic acid; L-alanine-D-glutamate-meso-2,6-diaminoheptanedioate; 4-Hydroxybenzoate; L-Alanine; Chloride; L-alanine-D-glutamate-meso-2,6-diaminoheptanedioate-D-alanine; L-Arabinose; Alpha-L-Arabinan (3 subunits); Acetaldehyde; Acetate; Choline; Phosphate; Adenosine; Ammonium; L-Malate; D-Alanyl-D-alanine; D-Alanine; L-Arginine; Cys-Gly; Maltose; Maltotriose; Starch n=1200 repeat units (300 repeat units amylose, 900 repeat units amylopectin, corresponds to potatoe starch); Amylose (n=300 repeat units, alpha-1,4-glc); N-Acetyl-D-glucosamine(anhydrous)N-Acetylmuramic acid; D Arabinose; Fe3+; L-Lysine; Ornithine; L-Aspartate; Arsenite; Arsenate; Potassium; L-Proline; Cellobiose; Methanol; Butanesulfonate; Butanesulfonate; Butyrate (n-C4:0); Benzoate; Calcium; Cellulose (n=4 repeating units); Choline sulfate; Citrate; Magnesium; Mn2+; Co2+; Zinc; Succinate; Formate; Oxalate; CO2; Cu2+; O2; Cytidine; Diacetyl; Deoxyadenosine; Decanoate (n-C10:0); Deoxycytidine; Dodecanoate (n-C12:0); Dimethyl sulfide; Dimethyl sulfoxide; Deoxyuridine; Celluose (n=500 repeating units, beta-1,4 glc); Phosphoethanolamine KDO(2)-lipid (A); D-Galacturonate; Ethanolamine; Ethanesulfonate; Ethanesulfonate; Ethanol; H2; Fe2+; Enterochelin; Fe-enterobactin; D-Fructose; L-Fucose; D-Glucose 1-phosphate; Alpha-D-Galactose 1-phosphate; D-Galactose; Galactitol; Reduced glutathione; D-Gluconate; D-Glucuronate; Beta-1,3/1,4-glucan (Barley, n=1500, Glc beta1->3,4 Glc); Beta-1,3/1,4-glucan (Barley, n=6, Glc beta1->3,4 Glc); Beta-1,3/1,4-glucan (Barley, n=4, Glc beta1->3,4 Glc); D-Glyceraldehyde; Glycine betaine; Glycolate; Glycogen (n=1500 repeat units) (glc alpha 1,4/6 glc); Glycerol; 4-Amino-4-deoxy-L-arabinose modified core oligosaccharide lipid A (G. metallireducens, variant 1); 4-Amino-4-deoxy-L-arabinose modified core oligosaccharide lipid A (G. metallireducens, variant 2); Oxidized glutathione; Hydrogen peroxide; Guanine; Hydrogen sulfide; Hexanesulfonate; 4-Hydroxyphenylacetate; Hypoxanthine; Taurine; Isobutyrate; L-Isoleucine; Myo-Inositol; Isethionic acid; Isethionate; KDO(2)-lipid IV(A); Alpha L Arabinan; Lactose; L-Lactate; Laminaribiose; Laminarin (n=30 repeat units, beta -1,3 glc); Maltoheptaose; Mannotetraose; Undecaprenyl diphosphate; Methanesulfonate; NMN; Nitrite; N Ribosylnicotinamide C11H15N2O5; Nitrate; Uridine; Undecaprenyl diphosphate galactose-rhamnose-mannose-abequose-acetyl; Octanoate (n-C8:0); Phthiocerol dimycocerosate A (Mtb); (R)-Pantothenate; Propionate (n-C3:0); Putrescine; Pullulan (n=1200 repeat units, alpha-1,4 and alph-1,6 bounds); Pyridoxine; Pyruvate; Sulfate; L-Valine; Raffinose; Ribitol; Spermidine; Urea; Salmochelin-S4-Fe-III; Salmochelin-S4; D-Sorbitol; Sulfite; Sulfur; Sulfoacetate; Sulfoacetate; D-tartrate.

Boundary reactions, extracellular space, both ways: Thiamin; Thymidine; Toluene; Trehalose; Thiosulfate; Undecaprenyl phosphate; Xylan (12 backbone units, 3 glcur side chain); Xylan (4 backbone units, 1 glcur side chain); Xylan (8 backbone units, 2 glcur side chain); Xylotriose; D-Xylose; Xylobiose; L-Xylulose.

Boundary reactions, cytosol, leaves the system: 5'-deoxyribose; Heme O; Lipoate (protein bound); Siroheme.